Secondary metabolism > phenolics > p-coumaroyl-CoA biosynthesis > p-coumarate:CoA ligase (4CL)
Ceratophyllum demersum, MapMan bin assignment (PLAZA 5.0)

Identifier: 9.2.1.3
Parent bin: Secondary metabolism > phenolics > p-coumaroyl-CoA biosynthesis

Genes assigned to this bin (4):
- CDE11G0304
- CDE04G3595
- CDE02G1251
- CDE02G4596
